A KEGG organism pathway
Organism: Bacillus siamensis (Prokaryotes > Bacteria > Bacilli > Bacillus)
Genes are placed on KEGG's reference pathway by orthology. The organism may not use every step.

[Reaction sequence 1]
(1) D-Glucose 1-phosphate => dTDP-glucose. dTTP + D-Glucose 1-phosphate <=> Diphosphate + dTDP-glucose (R02328, EC 2.7.7.24). Catalysed by glucose-1-phosphate thymidylyltransferase: CWD84_01610.
(2) dTDP-glucose => dTDP-4-oxo-6-deoxy-D-glucose. dTDP-glucose <=> dTDP-4-oxo-6-deoxy-D-glucose + H2O (R06513, EC 4.2.1.46). Catalysed by dTDP-glucose 4,6-dehydratase: rfbB (CWD84_01615).
(3) dTDP-4-oxo-6-deoxy-D-glucose <=> dTDP-4-dehydro-beta-L-rhamnose (R06514, EC 5.1.3.13). Catalysed by dTDP-4-dehydrorhamnose 3,5-epimerase: CWD84_01625.
(4) dTDP-4-dehydro-beta-L-rhamnose => dTDP-L-rhamnose. dTDP-L-rhamnose + NADP+ <=> dTDP-4-dehydro-beta-L-rhamnose + NADPH + H+ (R02777, EC 1.1.1.133). Catalysed by dTDP-4-dehydrorhamnose reductase: rfbD (CWD84_01620).

[Compounds on the reference map, across all species]
D-Glucose 1-phosphate; dTDP-4-dehydro-beta-L-rhamnose; dTDP-glucose; dTDP-6-deoxy-beta-L-talose; dTDP-L-rhamnose; dTDP-4-amino-4,6-dideoxy-D-glucose; dTDP-D-glucuronate; dTDP-3,4-dioxo-2,6-dideoxy-D-glucose; dTDP-D-fucose; dTDP-4-dimethylamino-4,6-dideoxy-5-C-methyl-D-allose; dTDP-4-oxo-5-C-methyl-L-rhamnose; dTDP-4-amino-4,6-dideoxy-5-C-methyl-D-allose; dTDP-4-oxo-6-deoxy-D-glucose; dTDP-3-oxo-6-deoxy-D-glucose; dTDP-3-oxo-4,6-dideoxy-D-glucose; dTDP-3-amino-3,4,6-trideoxy-D-glucose; dTDP-D-desosamine; dTDP-6-deoxy-D-allose; dTDP-3-methyl-4-oxo-2,6-dideoxy-L-allose; dTDP-L-mycarose; Maltol; dTDP-L-megosamine; dTDP-L-olivose; dTDP-L-oleandrose; dTDP-4-oxo-2,6-dideoxy-D-glucose; dTDP-3-amino-3,6-dideoxy-D-glucose; dTDP-4-oxo-6-deoxy-D-allose; dTDP-4-oxo-2,6-dideoxy-L-mannose; dTDP-4-oxo-2,6-dideoxy-D-allose; dTDP-D-mycaminose; dTDP-3-amino-2,3,6-trideoxy-4-keto-D-glucose; dTDP-5-dimethyl-L-lyxose; dTDP-3-oxo-2,6-dideoxy-D-glucose; dTDP-2,6-dideoxy-D-kanosamine; dTDP-D-angolosamine; dTDP-4-oxo-2,3,6-trideoxy-D-glucose; dTDP-4-amino-2,3,4,6-tetradeoxy-D-glucose; dTDP-D-forosamine; dTDP-3-methyl-4-oxo-2,6-dideoxy-D-glucose; dTDP-3-amino-3,6-dideoxy-alpha-D-galactopyranose; dTDP-3-dimethylamino-3,6-dideoxy-alpha-D-galactopyranose; dTDP-3-dehydro-6-deoxy-alpha-D-galactopyranose; dTDP-3-acetamido-3,6-dideoxy-alpha-D-galactopyranose; dTDP-alpha-D-fucofuranose; dTDP-3-O-methyl-4-oxo-2,6-dideoxy-L-mannose; dTDP-3-N,N-dimethylamino-2,3,6-trideoxy-4-keto-D-glucose; dTDP-3-N,N-dimethylamino-4-oxo-2,3,6-trideoxy-L-allose; dTDP-4-hydroxyamino-4,6-dideoxy-alpha-D-glucose; dTDP-4-deoxy-4-thio-alpha-D-digitoxose; dTDP-3-O-methyl-beta-L-rhamnose; dTDP-4-oxo-alpha-D-xylose; dTDP-4-oxo-2-deoxy-alpha-D-pentos-2-ene; dTDP-4-oxo-2-deoxy-beta-L-xylose; dTDP-4-amino-2,4-dideoxy-beta-L-xylose; dTDP-4-methylamino-2,4-dideoxy-beta-L-xylose; dTDP-4-ethylamino-3-O-methyl-2,4-dideoxy-L-threo-pentopyranose; dTDP-3-methyl-4-oxo-alpha-D-ribopyranose; dTDP-madurosamine

Name of this pathway: Polyketide sugar unit biosynthesis - Bacillus siamensis
KEGG pathway bsia00523
Class: Metabolism > Metabolism of terpenoids and polyketides

[Modules complete in this genome]
- dTDP-L-Rha biosynthesis, Glc-1P => dTDP-L-Rha (M00793)

[Related pathways]
- Novobiocin biosynthesis; Amino sugar and nucleotide sugar metabolism; Streptomycin biosynthesis
